Tropane, piperidine and pyridine alkaloid biosynthesis in Pseudoalteromonas sp. (strain SM9913)
Subsystem of Path2Models BMID000000141765, a genome-scale metabolic model of Pseudoalteromonas sp. (strain SM9913). It holds 5 reactions and 4 genes.
The model assigns no subsystems; reactions are grouped by the KEGG pathway of their KEGG reaction, so a group may be only a fragment of its pathway. Arrows are two-way because the pipeline did not curate directions.

- 2-oxoglutarate + L-phenylalanine <-> keto-phenylpyruvate + L-glutamate in the intracellular. L-Phenylalanine:2-oxoglutarate aminotransferase (EC 2.6.1.1, 2.6.1.24, 2.6.1.42, 2.6.1.5, 2.6.1.57, 2.6.1.58, 2.6.1.60, 2.6.1.7, 2.6.1.9), encoded by PSM_B0571 or PSM_A1026 or MetaCyc_GH93_1041_MONOMER. KEGG R00694.
- pyruvate + L-phenylalanine <-> keto-phenylpyruvate + L-alanine zwitterion in the intracellular. L-phenylalanine:pyruvate aminotransferase (EC 2.6.1.58), encoded by PSM_A1026 or PSM_B0571. KEGG R00692.
- H(+) + L-lysinium(1+) <-> CO(2) + cadaverine in the intracellular. L-lysine carboxy-lyase (cadaverine-forming) (EC 4.1.1.18), encoded by MetaCyc_GH93_1955_MONOMER. KEGG R00462.
- H2O + L-lysinium(1+) + NAD(+) <-> H(+) + NADH(2-) + NH4(+) + allysine zwitterion in the intracellular. L-Lysine:NAD+ 6-oxidoreductase (deaminating) (EC 1.4.1.18), no gene assigned. KEGG R00446.
- H(+) + H2O + L-1-piperideine-6-carboxylate <-> allysine zwitterion in the intracellular. (S)-2-Amino-6-oxohexanoate hydro-lyase (spontaneous) (EC 1.4.1.18), no gene assigned. KEGG R02317.